Pathway: Lipoic acid metabolism - Roseobacter fucihabitans
KEGG pathway rfu00785
Organism: Roseobacter fucihabitans (Prokaryotes > Bacteria > Alphaproteobacteria > Roseobacter)
Projected from a reference pathway through KEGG orthologs, so not all of it need apply to this organism.
Class: Metabolism > Metabolism of cofactors and vitamins

Pyruvate oxidation, pyruvate => acetyl-CoA (module M00307, complete in this genome)
1) Pyruvate + Thiamin diphosphate => 2-(alpha-Hydroxyethyl)thiamine diphosphate. Pyruvate + Thiamin diphosphate <=> 2-(alpha-Hydroxyethyl)thiamine diphosphate + CO2 (R00014, EC 1.2.4.1). Catalysed by pyruvate dehydrogenase E1 component subunit alpha: acoA (ROLI_010950); pyruvate dehydrogenase E1 component subunit beta: dxs_2 (ROLI_010940); pyruvate dehydrogenase E1 component: aceE_1 (ROLI_026870), aceE_2 (ROLI_042560).
2) 2-(alpha-Hydroxyethyl)thiamine diphosphate + Enzyme N6-(lipoyl)lysine <=> [Dihydrolipoyllysine-residue acetyltransferase] S-acetyldihydrolipoyllysine + Thiamin diphosphate (R03270, EC 1.2.4.1). Catalysed by pyruvate dehydrogenase E1 component subunit alpha: acoA; pyruvate dehydrogenase E1 component subunit beta: dxs_2; pyruvate dehydrogenase E1 component: aceE_1, aceE_2.
3) [Dihydrolipoyllysine-residue acetyltransferase] S-acetyldihydrolipoyllysine => Acetyl-CoA + Enzyme N6-(dihydrolipoyl)lysine. Acetyl-CoA + Enzyme N6-(dihydrolipoyl)lysine <=> CoA + [Dihydrolipoyllysine-residue acetyltransferase] S-acetyldihydrolipoyllysine (R02569, EC 2.3.1.12). Catalysed by pyruvate dehydrogenase E2 component (dihydrolipoyllysine-residue acetyltransferase): pdhC (ROLI_010930), aceF (ROLI_026860).
* Alternative to steps 1-3: Pyruvate => Acetyl-CoA. Pyruvate + CoA + NAD+ <=> Acetyl-CoA + CO2 + NADH + H+ (R00209, EC 1.2.1.104). Catalysed by pyruvate dehydrogenase E1 component subunit alpha: acoA; pyruvate dehydrogenase E1 component subunit beta: dxs_2; pyruvate dehydrogenase E1 component: aceE_1, aceE_2; dihydrolipoyl dehydrogenase: lpd3 (ROLI_007740), lpd (ROLI_024290), lpdA (ROLI_026850); pyruvate dehydrogenase E2 component (dihydrolipoyllysine-residue acetyltransferase): pdhC, aceF.
4) Enzyme N6-(dihydrolipoyl)lysine <=> Enzyme N6-(lipoyl)lysine. Enzyme N6-(dihydrolipoyl)lysine + NAD+ <=> Enzyme N6-(lipoyl)lysine + NADH + H+ (R07618, EC 1.8.1.4). Catalysed by dihydrolipoyl dehydrogenase: lpd3, lpd, lpdA.

Lipoic acid biosynthesis, plants and bacteria, octanoyl-ACP => dihydrolipoyl-E2/H (module M00881, complete in this genome)
1) Octanoyl-[acp] => [Lipoyl-carrier protein E2]-N6-octanoyl-L-lysine. Octanoyl-[acp] + Lipoyl-carrier protein E2 <=> [Lipoyl-carrier protein E2]-N6-octanoyl-L-lysine + Acyl-carrier protein (R12427, EC 2.3.1.181). Catalysed by lipoyl(octanoyl) transferase: lipB (ROLI_008820).
2) [Lipoyl-carrier protein E2]-N6-octanoyl-L-lysine => Enzyme N6-(dihydrolipoyl)lysine. [Lipoyl-carrier protein E2]-N6-octanoyl-L-lysine + [Fe-S] cluster scaffold protein carrying a [4Fe-4S]2+ cluster + 2 S-Adenosyl-L-methionine + 2 Reduced [2Fe-2S] ferredoxin + 8 H+ <=> Enzyme N6-(dihydrolipoyl)lysine + [Fe-S] cluster scaffold protein + 2 Hydrogen sulfide + 4 Fe2+ + 2 L-Methionine + 2 5'-Deoxyadenosine + 2 Oxidized [2Fe-2S] ferredoxin (R12423, EC 2.8.1.8). Catalysed by lipoyl synthase: lipA (ROLI_021840).
3) From the substrate of step 1: Octanoyl-[acp] => [Glycine cleavage system H]-N6-octanoyl-L-lysine. Octanoyl-[acp] + Glycine cleavage system H <=> [Glycine cleavage system H]-N6-octanoyl-L-lysine + Acyl-carrier protein (R12428, EC 2.3.1.181). Catalysed by lipoyl(octanoyl) transferase: lipB.
4) [Glycine cleavage system H]-N6-octanoyl-L-lysine => Dihydrolipoylprotein. [Glycine cleavage system H]-N6-octanoyl-L-lysine + [Fe-S] cluster scaffold protein carrying a [4Fe-4S]2+ cluster + 2 S-Adenosyl-L-methionine + 2 Reduced [2Fe-2S] ferredoxin + 8 H+ <=> Dihydrolipoylprotein + [Fe-S] cluster scaffold protein + 2 Hydrogen sulfide + 4 Fe2+ + 2 L-Methionine + 2 5'-Deoxyadenosine + 2 Oxidized [2Fe-2S] ferredoxin (R12424, EC 2.8.1.8). Catalysed by lipoyl synthase: lipA.

Glycine cleavage system (module M00621, complete in this genome)
1) Glycine + Lipoylprotein <=> [Protein]-S8-aminomethyldihydrolipoyllysine + CO2 (R03425, EC 1.4.4.2). Catalysed by glycine cleavage system P protein (glycine dehydrogenase): gcvP (ROLI_035820).
2) [Protein]-S8-aminomethyldihydrolipoyllysine + Tetrahydrofolate <=> Dihydrolipoylprotein + 5,10-Methylenetetrahydrofolate + Ammonia (R04125, EC 2.1.2.10). Catalysed by glycine cleavage system T protein (aminomethyltransferase): gcvT_1 (ROLI_035840), gcvT_2 (ROLI_041690), gcvT_3 (ROLI_041800).
3) Dihydrolipoylprotein <=> Lipoylprotein. Dihydrolipoylprotein + NAD+ <=> Lipoylprotein + NADH + H+ (R03815, EC 1.8.1.4). Catalysed by dihydrolipoyl dehydrogenase: lpd3, lpd, lpdA.
4) From the substrate of step 2: Glycine + Tetrahydrofolate => Ammonia + 5,10-Methylenetetrahydrofolate. Glycine + Tetrahydrofolate + NAD+ <=> 5,10-Methylenetetrahydrofolate + Ammonia + CO2 + NADH + H+ (R01221, EC 1.4.1.27). Catalysed by glycine cleavage system P protein (glycine dehydrogenase): gcvP; dihydrolipoyl dehydrogenase: lpd3, lpd, lpdA; glycine cleavage system T protein (aminomethyltransferase): gcvT_1, gcvT_2, gcvT_3; glycine cleavage system H protein: gcvH (ROLI_035830).

Further reactions
* 2-Oxoglutarate + Thiamin diphosphate => 3-Carboxy-1-hydroxypropyl-ThPP. 2-Oxoglutarate + Thiamin diphosphate <=> 3-Carboxy-1-hydroxypropyl-ThPP + CO2 (R00621, EC 1.2.4.2). Catalysed by 2-oxoglutarate dehydrogenase E1 component: sucA (ROLI_007800).
* 3-Carboxy-1-hydroxypropyl-ThPP + Enzyme N6-(lipoyl)lysine <=> [Dihydrolipoyllysine-residue succinyltransferase] S-succinyldihydrolipoyllysine + Thiamin diphosphate (R03316, EC 1.2.4.2). Catalysed by 2-oxoglutarate dehydrogenase E1 component: sucA.
* Links Thiamin diphosphate + 3-Methyl-2-oxobutanoic acid and 2-Methyl-1-hydroxypropyl-ThPP. 3-Methyl-2-oxobutanoic acid + Thiamin diphosphate <=> 2-Methyl-1-hydroxypropyl-ThPP + CO2 (R07599, EC 1.2.4.4). Catalysed by 2-oxoisovalerate dehydrogenase E1 component: dxs_3 (ROLI_032340).
* Links 2-Methyl-1-hydroxypropyl-ThPP + Enzyme N6-(lipoyl)lysine and Thiamin diphosphate + [Dihydrolipoyllysine-residue (2-methylpropanoyl)transferase] S-(2-methylpropanoyl)dihydrolipoyllysine. 2-Methyl-1-hydroxypropyl-ThPP + Enzyme N6-(lipoyl)lysine <=> [Dihydrolipoyllysine-residue (2-methylpropanoyl)transferase] S-(2-methylpropanoyl)dihydrolipoyllysine + Thiamin diphosphate (R07600, EC 1.2.4.4). Catalysed by 2-oxoisovalerate dehydrogenase E1 component: dxs_3.
* Links Thiamin diphosphate + 4-Methyl-2-oxopentanoate and 3-Methyl-1-hydroxybutyl-ThPP. 4-Methyl-2-oxopentanoate + Thiamin diphosphate <=> 3-Methyl-1-hydroxybutyl-ThPP + CO2 (R07601, EC 1.2.4.4). Catalysed by 2-oxoisovalerate dehydrogenase E1 component: dxs_3.
* Links 3-Methyl-1-hydroxybutyl-ThPP + Enzyme N6-(lipoyl)lysine and Thiamin diphosphate + [Dihydrolipoyllysine-residue (2-methylpropanoyl)transferase] S-(3-methylbutanoyl)dihydrolipoyllysine. 3-Methyl-1-hydroxybutyl-ThPP + Enzyme N6-(lipoyl)lysine <=> [Dihydrolipoyllysine-residue (2-methylpropanoyl)transferase] S-(3-methylbutanoyl)dihydrolipoyllysine + Thiamin diphosphate (R07602, EC 1.2.4.4). Catalysed by 2-oxoisovalerate dehydrogenase E1 component: dxs_3.
* Links Thiamin diphosphate + (S)-3-Methyl-2-oxopentanoic acid and 2-Methyl-1-hydroxybutyl-ThPP. (S)-3-Methyl-2-oxopentanoic acid + Thiamin diphosphate <=> 2-Methyl-1-hydroxybutyl-ThPP + CO2 (R07603, EC 1.2.4.4). Catalysed by 2-oxoisovalerate dehydrogenase E1 component: dxs_3.
* Links 2-Methyl-1-hydroxybutyl-ThPP + Enzyme N6-(lipoyl)lysine and Thiamin diphosphate + [Dihydrolipoyllysine-residue (2-methylpropanoyl)transferase] S-(2-methylbutanoyl)dihydrolipoyllysine. 2-Methyl-1-hydroxybutyl-ThPP + Enzyme N6-(lipoyl)lysine <=> [Dihydrolipoyllysine-residue (2-methylpropanoyl)transferase] S-(2-methylbutanoyl)dihydrolipoyllysine + Thiamin diphosphate (R07604, EC 1.2.4.4). Catalysed by 2-oxoisovalerate dehydrogenase E1 component: dxs_3.
* [Dihydrolipoyllysine-residue succinyltransferase] S-glutaryldihydrolipoyllysine => Enzyme N6-(dihydrolipoyl)lysine + Glutaryl-CoA. Glutaryl-CoA + Enzyme N6-(dihydrolipoyl)lysine <=> CoA + [Dihydrolipoyllysine-residue succinyltransferase] S-glutaryldihydrolipoyllysine (R02571, EC 2.3.1.61). Catalysed by 2-oxoglutarate dehydrogenase E2 component (dihydrolipoamide succinyltransferase): sucB (ROLI_007790).
* [Dihydrolipoyllysine-residue succinyltransferase] S-succinyldihydrolipoyllysine => Succinyl-CoA + Enzyme N6-(dihydrolipoyl)lysine. Succinyl-CoA + Enzyme N6-(dihydrolipoyl)lysine <=> CoA + [Dihydrolipoyllysine-residue succinyltransferase] S-succinyldihydrolipoyllysine (R02570, EC 2.3.1.61). Catalysed by 2-oxoglutarate dehydrogenase E2 component (dihydrolipoamide succinyltransferase): sucB.

Modules complete in this genome
* Glycine cleavage system (M00621)
* Pyruvate oxidation, pyruvate => acetyl-CoA (M00307)
* Lipoic acid biosynthesis, plants and bacteria, octanoyl-ACP => dihydrolipoyl-E2/H (M00881)
